Organism: Haloplanus salinus. Proteins placed by automatic annotation (unreviewed entries).

Sub-pathway: L-isoleucine from 2-oxobutanoate
Step 1 of 4: acetolactate synthase (EC 2.2.1.6). Genes: ilvB (DU504_13825, A0A368NCG1), DU504_13830 (A0A368NCR9)
  2 pyruvate + H(+) = (2S)-2-acetolactate + CO2 [RHEA:25249]
Step 2 of 4: ketol-acid reductoisomerase (NADP(+)) (EC 1.1.1.86); ketol-acid reductoisomerase [NAD(P)(+)] (EC 1.1.1.383); ketol-acid reductoisomerase (NAD(+)) (EC 1.1.1.382). Genes: ilvC (DU504_13835, A0A368NG21)
  (2R)-2,3-dihydroxy-3-methylbutanoate + NADP(+) = (2S)-2-acetolactate + NADPH + H(+) [RHEA:22068]
  (2R,3R)-2,3-dihydroxy-3-methylpentanoate + NADP(+) = (S)-2-ethyl-2-hydroxy-3-oxobutanoate + NADPH + H(+) [RHEA:13493]
  (2R)-2,3-dihydroxy-3-methylbutanoate + NAD(+) = (2S)-2-acetolactate + NADH + H(+) [RHEA:30627]
Step 3 of 4: dihydroxy-acid dehydratase (EC 4.2.1.9). Genes: ilvD (DU504_10510, A0A368NCF8)
  (2R)-2,3-dihydroxy-3-methylbutanoate = 3-methyl-2-oxobutanoate + H2O [RHEA:24809]
  (2R,3R)-2,3-dihydroxy-3-methylpentanoate = (S)-3-methyl-2-oxopentanoate + H2O [RHEA:27694]
Step 4 of 4: branched-chain-amino-acid transaminase (EC 2.6.1.42). Genes: ilvE (DU504_05465, A0A368NBW5)
  L-isoleucine + 2-oxoglutarate = (S)-3-methyl-2-oxopentanoate + L-glutamate [RHEA:24801]
  L-valine + 2-oxoglutarate = 3-methyl-2-oxobutanoate + L-glutamate [RHEA:24813]
  L-leucine + 2-oxoglutarate = 4-methyl-2-oxopentanoate + L-glutamate [RHEA:18321]

Pathway: L-isoleucine biosynthesis (amino-acid biosynthesis) in Haloplanus salinus.
